Organism: Sorghum bicolor
Source: MapMan bin assignment (PLAZA 5.0)

Genes assigned to this bin (4):
LOC8075758 LOC8069699 LOC8063116 LOC110437606

MapMan bin: Photosynthesis > photorespiration > serine hydroxymethyltransferase (SHM)
Identifier: 1.3.5
Parent bin: Photosynthesis > photorespiration
